Gut microbiome atlas model msp_1014: Fatty Acid Degradation
Organism: unclassified Prevotella (metagenomic species pangenome msp_1014)
8 reactions.
The model file names no subsystems; reactions are grouped by the subsystem or pathway that their identifiers have in BiGG, VMH, KEGG or MetaCyc, so a group may be only a fragment of its pathway.

reaction | equation | compartment | EC | gene rule | PMID
Butanoyl-CoA:oxygen 2-oxidoreductase | Crotonyl-CoA + FADH2 → FAD + Butyryl-CoA | cytosol | 1.3.3.6, 1.3.99.2, 1.3.99.3, 1.3.99.- | - | -
Palmitoyl-CoA:oxygen 2-oxidoreductase | FADH2 + (2E)-Hexadecenoyl-CoA → FAD + Palmitoyl-CoA | cytosol | 1.3.3.6, 1.3.99.3, 1.3.99.13, 1.3.99.- | - | -
Octanoyl-CoA:oxygen 2-oxidoreductase | FADH2 + (2E)-Octenoyl-CoA → FAD + Octanoyl-CoA | cytosol | 1.3.3.6, 1.3.99.3, 1.3.99.13, 1.3.99.- | - | -
Lauroyl-CoA:(acceptor) 2,3-oxidoreductase | FADH2 + (2E)-Dodecenoyl-CoA → FAD + Lauroyl-CoA | cytosol | 1.3.3.6, 1.3.99.3, 1.3.99.13, 1.3.99.- | - | -
Tetradecanoyl-CoA:(acceptor) 2,3-oxidoreductase | FADH2 + (2E)-Tetradecenoyl-CoA → FAD + Myristoyl-CoA | cytosol | 1.3.3.6, 1.3.99.3, 1.3.99.13, 1.3.99.- | - | -
Hexanoyl-CoA:(acceptor) 2,3-oxidoreductase | FADH2 + (2E)-Hexenoyl-CoA → FAD + Hexanoyl-CoA | cytosol | 1.3.3.6, 1.3.99.2, 1.3.99.3, 1.3.99.13, 1.3.99.- | - | -
Decanoyl-CoA:(acceptor) 2,3-oxidoreductase | FADH2 + (2E)-Decenoyl-CoA → FAD + Decanoyl-CoA | cytosol | 1.3.3.6, 1.3.99.3, 1.3.99.13, 1.3.99.- | - | -
Rubredoxin:NAD+ oxidoreductase | NAD + Reduced rubredoxin ⇌ NADH + H+ + Oxidized rubredoxin | cytosol | 1.18.1.1, 1.18.1.4 | - | -